L-aspartate biosynthesis

Organism: Oryza rufipogon
Source: OrufipogonCyc enzyme list, placed on PMN pathways by enzyme name (computationally predicted pathway/genome database)

Reactions in order:
1. oxaloacetate + L-glutamate <=> L-aspartate + 2-oxoglutarate (EC 2.6.1.1; ASPAMINOTRANS-RXN)
   enzyme: aspartate transaminase, encoded by ORUFI02G10060, ORUFI06G18950, ORUFI02G37510, ORUFI01G34940, ORUFI01G42160

Genes (5): ORUFI02G10060, ORUFI06G18950, ORUFI02G37510, ORUFI01G34940, ORUFI01G42160

Identifier: ASPARTATESYN-PWY
Synonyms: L-aspartate biosynthesis and degradation
Pathway class: L-aspartate Biosynthesis
Part of: superpathway of L-threonine biosynthesis; superpathway of L-isoleucine biosynthesis I
Linked pathways: L-aspartate -> L-homoserine biosynthesis -> NAD de novo biosynthesis I (from aspartate) -> Amino Acid Biosynthesis -> phosphopantothenate biosynthesis I; oxaloacetate -> TCA cycle I (prokaryotic)
Evidence in the reference record: experimental

Summary (from the reference record of this pathway):
In addition to be a building block for protein synthesis, aspartate, along with glutamate, glutamine, and asparagine are used to transport nitrogen through out the plant, and they represent 70% total free amino acids in Arabidopsis. Nitrogen is first assimilated from the soil into glutamine and glutamate via glutamine synthetase and glutamate synthase, and later into aspartate and asparagine via aspartate aminotransferase and asparagine synthetase. There are six genes in Arabidopsis that encode aspartate aminotransferase, two for the cytosolic isoform (ASP2 and ASP4), two (ASP5 and AtAAT) for the chloroplast, one (ASP1) for mitochondrial, and one (ASP3) for peroxisomal. ASP2 encodes the major cytosolic isoform. It is responsible for synthesizing the bulk of aspartate in the light, which supplies the precursor for asparagine synthesis in the dark[PMID 12068109]. The chloroplast, mitochondrial and peroxisomal isoforms, along with malate dehydrogenase, are predicted to be involved in shuttling reducing powers (NADH) between subcellular compartments via the malate-aspartate shuttle[PMID 16623902].
